Carbohydrate-active enzymes of one genome, by CAZy family (locus or protein name [GenBank protein]).
Glycoside Hydrolases (GH) in 54 proteins; GlycosylTransferases (GT) in 23 proteins; Polysaccharide Lyases (PL) in 2 proteins; Carbohydrate Esterases (CE) in 4 proteins; Auxiliary Activitys (AA) in 2 proteins; Carbohydrate-Binding Modules (CBM) in 9 proteins

GH1 (8): CTI32_10425 [AYA34768.1]; CTI32_02485 (LacG) [AYA33360.1]; CTI32_00500 (LacG) [AYA33032.1]; CTI32_05185 [AYA33833.1]; CTI32_12430 [AYA35115.1]; CTI32_06375 [AYA34053.1]; CTI32_03560 [AYA33553.1]; CTI32_05245 [AYA33843.1]
GH2 (1): CTI32_07800 [AYA34295.1]
GH4 (3): CTI32_07385 [AYA34219.1]; CTI32_00895 [AYA33094.1]; CTI32_06370 [AYA34052.1]
GH13 (7): CTI32_00920 (fragment) [AYA33099.1]; CTI32_03460 (fragment) [AYA33534.1]; CTI32_03800 [AYA33596.1]; CTI32_00930 (GtfA) [AYA33101.1]; CTI32_04230 (TreC) [AYA33676.1]; CTI32_08680 [AYA34449.1]; CTI32_00925 (fragment) [AYA33100.1]
GH18+CBM5 (2): CTI32_05775 [AYA33941.1]; CTI32_10905 [AYA34842.1]
GH23 (2): CTI32_10320 [AYA34748.1]; CTI32_01535 [AYA35467.1]
GH28 (2): CTI32_13430 [AYA35298.1]; CTI32_13465 [AYA35304.1]
GH32 (3): CTI32_03440 [AYA33532.1]; CTI32_01150 [AYA33130.1]; CTI32_01225 [AYA33138.1]
GH35 (1): CTI32_12985 [AYA35220.1]
GH36 (4): CTI32_01145 [AYA33129.1]; CTI32_00915 [AYA33098.1]; CTI32_00435 [AYA33021.1]; CTI32_07795 [AYA34294.1]
GH38 (1): CTI32_13555 [AYA35320.1]
GH43 (1): CTI32_12695 [AYA35165.1]
GH43+CBM91 (1): CTI32_13445 [AYA35301.1]
GH51 (2): CTI32_12725 [AYA35170.1]; CTI32_12700 [AYA35166.1]
GH65 (1): CTI32_04020 [AYA33637.1]
GH73 (3): CTI32_04190 [AYA33668.1]; CTI32_00260 [AYA32989.1]; CTI32_09800 [AYA34653.1]
GH73+CBM50 (1): CTI32_09180 [AYA34539.1]
GH73+CBM50+CBM50+CBM50+CBM50+CBM50+CBM50 (1): CTI32_13675 [AYA35343.1]
GH78 (1): CTI32_08785 [AYA34469.1]
GH88 (1): CTI32_12980 [AYA35219.1]
GH92 (1): CTI32_13570 [AYA35323.1]
GH105 (2): CTI32_02960 [AYA33447.1]; CTI32_13470 [AYA35305.1]
GH125 (1): CTI32_13560 [AYA35321.1]
GH154 (1): CTI32_12995 [AYA35221.1]
GH170 (2): CTI32_05345 [AYA33861.1]; CTI32_09250 [AYA34553.1]
GT2 (9): CTI32_03885 [AYA33613.1]; CTI32_08710 [AYA34455.1]; CTI32_03255 [AYA33500.1]; CTI32_11080 [AYA34872.1]; CTI32_11155 [AYA34887.1]; CTI32_04865 [AYA33782.1]; CTI32_11095 [AYA34875.1]; CTI32_11090 [AYA34874.1]; CTI32_11165 [AYA34889.1]
GT2+GT2 (1): CTI32_11105 [AYA34877.1]
GT4 (2): CTI32_10820 [AYA34825.1]; CTI32_10825 [AYA34826.1]
GT8 (2): CTI32_08250 [AYA34370.1]; CTI32_08245 [AYA34369.1]
GT28 (1): CTI32_11330 (MurG) [AYA34920.1]
GT51 (3): CTI32_06305 [AYA34039.1]; CTI32_09135 [AYA34531.1]; CTI32_13540 [AYA35317.1]
GT119 (4): CTI32_09570 [AYA34610.1]; CTI32_04900 [AYA33788.1]; CTI32_14560 [AYA35562.1]; CTI32_14630 [AYA35572.1]
GTnc (1): CTI32_11160 [AYA34888.1]
PL8 (1): CTI32_12920 [AYA35207.1]
PL9 (1): CTI32_04725 [AYA33762.1]
CE4 (1): CTI32_05935 [AYA33972.1]
CE8 (1): CTI32_13455 (fragment) [AYA35303.1]
CE9 (1): CTI32_09875 (NagA) [AYA34667.1]
CE12 (1): CTI32_13520 [AYA35314.1]
AA10 (2): CTI32_12225 [AYA35078.1]; CTI32_10900 [AYA34841.1]
CBM34+GH13 (1): CTI32_08525 [AYA34418.1]
CBM50 (3): CTI32_09910 [AYA34672.1]; CTI32_09440 [AYA34587.1]; CTI32_04495 [AYA33719.1]

Together, these records describe Enterococcus faecium HY07.